Tetrahydrofolate interconversion in Eubacterium ramulus

Class: One-carbon metabolism. Proteins placed by automatic annotation (unreviewed entries).

Member: glycine hydroxymethyltransferase (EC 2.1.2.1). Genes: glyA (LG34_03505, A0A2V1JRN4)
  (6R)-5,10-methylene-5,6,7,8-tetrahydrofolate + glycine + H2O = (6S)-5,6,7,8-tetrahydrofolate + L-serine [RHEA:15481]
Member: formate--tetrahydrofolate ligase (EC 6.3.4.3). Genes: fhs (LG34_00495, A0A2V1JX16)
  (6S)-5,6,7,8-tetrahydrofolate + formate + ATP = (6R)-10-formyltetrahydrofolate + ADP + phosphate [RHEA:20221]
Member: methylenetetrahydrofolate dehydrogenase (NADP(+)) (EC 1.5.1.5); methenyltetrahydrofolate cyclohydrolase (EC 3.5.4.9). Genes: folD (LG34_00500, A0A2V1JUX3)
  (6R)-5,10-methylene-5,6,7,8-tetrahydrofolate + NADP(+) = (6R)-5,10-methenyltetrahydrofolate + NADPH [RHEA:22812]
  (6R)-5,10-methenyltetrahydrofolate + H2O = (6R)-10-formyltetrahydrofolate + H(+) [RHEA:23700]
Other members. Genes: LG34_11255 (A0A2V1JNA8)
